Lipoprotein biosynthesis (signal peptide cleavage) in Marinigracilibium pacificum

Class: Protein modification. Proteins placed by automatic annotation (unreviewed entries).

Other members. Genes: lspA (HH304_00785, A0A848IUE2)
